Protein homeostasis > ubiquitin-proteasome system > ubiquitin-fold protein conjugation > RUB/NEDD8 conjugation (neddylation) > RUB conjugation E2 protein (RCE1)
Physcomitrium patens, MapMan bin assignment (PLAZA 5.0)

Identifier: 19.2.2.3.3
Parent bin: Protein homeostasis > ubiquitin-proteasome system > ubiquitin-fold protein conjugation > RUB/NEDD8 conjugation (neddylation)

Genes assigned to this bin (5):
LOC112278181, LOC112279903, LOC112280891, LOC112288326, LOC112290521
